Chromatin organisation > post-translational histone modification > histone arginine methylation > histone methylase (PRMT4)
Chara braunii, MapMan bin assignment (PLAZA 5.0)

Identifier: 12.3.4.2
Parent bin: Chromatin organisation > post-translational histone modification > histone arginine methylation

Genes assigned to this bin (1):
- CBR_g3614
